Organism: Burkholderia mayonis. Proteins placed by automatic annotation (unreviewed entries).

Sub-pathway: L-cysteine from L-serine
Step 2 of 2: cysteine synthase (EC 2.5.1.47). Genes: WS70_12585 (A0A1B4FFS9)
  O-acetyl-L-serine + hydrogen sulfide = L-cysteine + acetate [RHEA:14829]

Pathway: L-cysteine biosynthesis (amino-acid biosynthesis) in Burkholderia mayonis.
